Coenzyme F0 biosynthesis in Thermoleptolyngbya sichuanensis A183

Class: Cofactor biosynthesis. Proteins placed by automatic annotation (unreviewed entries).

Member: 5-amino-6-(D-ribitylamino)uracil--L-tyrosine 4-hydroxyphenyl transferase (EC 2.5.1.147). Genes: cofH (HPC62_14945, A0A6M8BGG4)
  5-amino-6-(D-ribitylamino)uracil + L-tyrosine + S-adenosyl-L-methionine = 5-amino-5-(4-hydroxybenzyl)-6-(D-ribitylimino)-5,6-dihydrouracil + 2-iminoacetate + 5'-deoxyadenosine + L-methionine + H(+) [RHEA:55200]
Member: 7,8-didemethyl-8-hydroxy-5-deazariboflavin synthase (EC 4.3.1.32). Genes: cofG (HPC62_10945, A0A6M8BFA5)
  5-amino-5-(4-hydroxybenzyl)-6-(D-ribitylimino)-5,6-dihydrouracil + S-adenosyl-L-methionine = 7,8-didemethyl-8-hydroxy-5-deazariboflavin + 5'-deoxyadenosine + L-methionine + NH4(+) + H(+) [RHEA:55204]
